Fructose and mannose metabolism - Cruoricaptor ignavus
KEGG pathway civ00051
Organism: Cruoricaptor ignavus (Prokaryotes > Bacteria > Bacteroidota > Cruoricaptor)
The steps and any description are KEGG's general ones. This genome's genes are matched to them by orthology.
Only part of this genome's gene assignments is listed here.
Class: Metabolism > Carbohydrate metabolism

[GDP-Man biosynthesis, Fru-6P => GDP-Man (module M01000, complete in this genome)]
Step 1: D-Fructose 6-phosphate <=> D-Mannose 6-phosphate. D-Mannose 6-phosphate <=> D-Fructose 6-phosphate (R00772, EC 5.3.1.8). Catalysed by mannose-6-phosphate isomerase: IMZ16_09145.
Step 2: D-Mannose 6-phosphate <=> D-Mannose 1-phosphate (R01818, EC 5.4.2.8). Catalysed by phosphomannomutase: glmM (IMZ16_06855).
Step 3: D-Mannose 1-phosphate => GDP-mannose. GTP + D-Mannose 1-phosphate <=> Diphosphate + GDP-mannose (R00885, EC 2.7.7.13). Catalysed by mannose-1-phosphate guanylyltransferase: IMZ16_06330.

[Further reactions]
D-Fructose 6-phosphate => D-Fructose 1,6-bisphosphate. ATP + D-Fructose 6-phosphate <=> ADP + D-Fructose 1,6-bisphosphate (R00756, EC 2.7.1.11). Catalysed by 6-phosphofructokinase 1: pfkA (IMZ16_08770).
D-Fructose 1,6-bisphosphate => D-Fructose 6-phosphate. D-Fructose 1,6-bisphosphate + H2O <=> D-Fructose 6-phosphate + Orthophosphate (R00762, EC 3.1.3.11). Catalysed by fructose-1,6-bisphosphatase I: fbp (IMZ16_03625).
D-Fructose 1,6-bisphosphate <=> D-Glyceraldehyde 3-phosphate. D-Fructose 1,6-bisphosphate <=> Glycerone phosphate + D-Glyceraldehyde 3-phosphate (R01068, EC 4.1.2.13). Catalysed by fructose-bisphosphate aldolase, class II: fbaA (IMZ16_06155).
D-Glyceraldehyde 3-phosphate <=> Glycerone phosphate (R01015, EC 5.3.1.1). Catalysed by triosephosphate isomerase (TIM): IMZ16_03025.
D-Fructose 1-phosphate <=> Glycerone phosphate + D-Glyceraldehyde (R02568, EC 4.1.2.13). Catalysed by fructose-bisphosphate aldolase, class II: fbaA.
D-Allose 6-phosphate <=> D-Allulose 6-phosphate (R09030, EC 5.3.1.6). Catalysed by ribose 5-phosphate isomerase B: IMZ16_06465.

[Modules complete in this genome]
GDP-Man biosynthesis, Fru-6P => GDP-Man (M01000)
